Organism: Aspergillus awamori. Proteins placed by automatic annotation (unreviewed entries).

Sub-pathway: isopentenyl diphosphate from (R)-mevalonate
Step 1 of 3: mevalonate kinase (EC 2.7.1.36). Genes: AAWM_06756 (A0A401KX75)
  (R)-mevalonate + ATP = (R)-5-phosphomevalonate + ADP + H(+) [RHEA:17065]
Step 2 of 3: phosphomevalonate kinase (EC 2.7.4.2). Genes: AAWM_02115 (A0A401KIL7)
  (R)-5-phosphomevalonate + ATP = (R)-5-diphosphomevalonate + ADP [RHEA:16341]
Step 3 of 3: diphosphomevalonate decarboxylase (EC 4.1.1.33). Genes: AAWM_06818 (A0A401KX97)
  (R)-5-diphosphomevalonate + ATP = isopentenyl diphosphate + ADP + CO2 + phosphate [RHEA:23732]

Not placed at a step:
Other members. Genes: AAWM_08423 (A0A401L1Z5)

Pathway: isopentenyl diphosphate biosynthesis via mevalonate pathway (isoprenoid biosynthesis) in Aspergillus awamori.
